Amino sugar and nucleotide sugar metabolism - Bombus fervidus (golden northern bumble bee)
KEGG pathway bfer00520
Organism: Bombus fervidus (golden northern bumble bee)
Genes are placed on KEGG's reference pathway by orthology. The organism may not use every step.
Only part of this genome's gene assignments is listed here.
Class: Metabolism > Glycan biosynthesis and metabolism

UDP-Glc biosynthesis, Glc => UDP-Glc (module M00549, complete in this genome):
Step 1: alpha-D-Glucose => alpha-D-Glucose 6-phosphate. ATP + alpha-D-Glucose <=> ADP + alpha-D-Glucose 6-phosphate (R01786, EC 2.7.1.1). Catalysed by hexokinase: LOC139990330 (139990330), Hex-a (139991144).
Step 2: alpha-D-Glucose 6-phosphate <=> D-Glucose 1-phosphate. D-Glucose 1-phosphate <=> alpha-D-Glucose 6-phosphate (R00959, EC 5.4.2.2). Catalysed by phosphoglucomutase: Pgm1 (139990756).
Step 3: D-Glucose 1-phosphate <=> UDP-glucose. Reaction R00289.

Further reactions:
  UDP-glucose => UDP-glucuronate. UDP-glucose + H2O + 2 NAD+ <=> UDP-glucuronate + 2 NADH + 2 H+ (R00286, EC 1.1.1.22). Catalysed by UDPglucose 6-dehydrogenase: Sgl (139986346).
  D-Mannose => D-Mannose 6-phosphate. ATP + D-Mannose <=> ADP + D-Mannose 6-phosphate (R01326, EC 2.7.1.1). Catalysed by hexokinase: LOC139990330, Hex-a.
  UDP-glucose <=> UDP-alpha-D-galactose (R00291, EC 5.1.3.2). Catalysed by UDP-glucose 4-epimerase: LOC139986468 (139986468), Gale (139989811).
  N-Acetyl-D-glucosamine 6-phosphate => D-Glucosamine 6-phosphate. N-Acetyl-D-glucosamine 6-phosphate + H2O <=> D-Glucosamine 6-phosphate + Acetate (R02059, EC 3.5.1.25). Catalysed by N-acetylglucosamine-6-phosphate deacetylase: LOC139989432 (139989432).
  D-Glucosamine => D-Glucosamine 6-phosphate. ATP + D-Glucosamine <=> ADP + D-Glucosamine 6-phosphate (R01961, EC 2.7.1.1). Catalysed by hexokinase: LOC139990330, Hex-a.
  D-Fructose => D-Fructose 6-phosphate. ATP + D-Fructose <=> ADP + D-Fructose 6-phosphate (R00760, EC 2.7.1.1). Catalysed by hexokinase: LOC139990330, Hex-a.

Modules complete in this genome:
  UDP-Glc biosynthesis, Glc => UDP-Glc (M00549)
  GDP-Man biosynthesis, Man => GDP-Man (M01015)
